Organism: Brassica oleracea
Source: MapMan bin assignment (PLAZA 5.0)

Genes assigned to this bin (1):
- BolC9t59999H

MapMan bin: Chromatin organisation > DNA methylation > RNA-directed DNA methylation (RdDM) pathway > RNA polymerase-V auxiliary factor (KTF1/SPT5L)
Identifier: 12.5.1.5
Parent bin: Chromatin organisation > DNA methylation > RNA-directed DNA methylation (RdDM) pathway
